Organism: Cellulomonas terrae. Proteins placed by automatic annotation (unreviewed entries).

Sub-pathway: D-glyceraldehyde 3-phosphate and beta-D-fructose 6-phosphate from D-ribose 5-phosphate and D-xylulose 5-phosphate (non-oxidative stage)
Step 2 of 3: transaldolase (EC 2.2.1.2). Genes: talA (CTE05_09040, A0A511JH83)
  D-sedoheptulose 7-phosphate + D-glyceraldehyde 3-phosphate = D-erythrose 4-phosphate + beta-D-fructose 6-phosphate [RHEA:17053]

Sub-pathway: D-ribulose 5-phosphate from D-glucose 6-phosphate (oxidative stage)
Step 1 of 3: glucose-6-phosphate dehydrogenase (NADP(+)) (EC 1.1.1.49); glucose-6-phosphate dehydrogenase [NAD(P)(+)] (EC 1.1.1.363). Genes: zwf (CTE05_09050, A0A511JH84), zwf (CTE05_24800, A0A511JMW4)
  D-glucose 6-phosphate + NADP(+) = 6-phospho-D-glucono-1,5-lactone + NADPH + H(+) [RHEA:15841]
Step 2 of 3: 6-phosphogluconolactonase (EC 3.1.1.31). Genes: CTE05_09070 (A0A511JHA3)
  6-phospho-D-glucono-1,5-lactone + H2O = 6-phospho-D-gluconate + H(+) [RHEA:12556]
Step 3 of 3: phosphogluconate dehydrogenase (NADP(+)-dependent, decarboxylating) (EC 1.1.1.44). Genes: CTE05_05590 (A0A511JGA1)
  6-phospho-D-gluconate + NADP(+) = D-ribulose 5-phosphate + CO2 + NADPH [RHEA:10116]

Pathway: pentose phosphate pathway (carbohydrate degradation) in Cellulomonas terrae.
